Transport, periplasmatic in Acinetobacter junii CIP 64 5 (part 1 of 2)
Subsystem of AGORA2 Acinetobacter junii CIP 64 5, a genome-scale metabolic model of Acinetobacter junii CIP 64 5, version 2.01. It holds 245 reactions.

reaction | equation | compartment | EC | gene rule | PMID
2HYOXPLACtex: 2-Hydroxyphenylacetate diffusion extracellular to periplasm | 2-Hydroxyphenylacetate [extracellular space] <-> 2-Hydroxyphenylacetate [periplasm] | several | - | - | -
2HYOXPLACt2rpp: 2-Hydroxyphenylacetate transport in via proton symport reversible, periplasmatic | 2-Hydroxyphenylacetate [periplasm] + H+ [periplasm] <-> 2-Hydroxyphenylacetate [cytosol] + H+ [cytosol] | several | - | - | -
4ABUTtex: 4-Aminobutanoate diffusion extracellular to periplasm | 4-Aminobutanoate [extracellular space] <-> 4-Aminobutanoate [periplasm] | several | - | - | -
ABUTt2rpp: Transport of 4-Aminobutyrate  via Proton Symport, Reversible, periplasmatic | 4-Aminobutanoate [periplasm] + H+ [periplasm] <-> 4-Aminobutanoate [cytosol] + H+ [cytosol] | several | - | - | -
4HOXPACDtex: (4-hydroxyphenyl)acetaldehyde diffusion extracellular to periplasm | (4-hydroxyphenyl)acetaldehyde [extracellular space] <-> (4-hydroxyphenyl)acetaldehyde [periplasm] | several | - | - | -
4HOXPACDt2rpp: (4-hydroxyphenyl)acetaldehyde transport in via proton symport reversible, periplasmatic | (4-hydroxyphenyl)acetaldehyde [periplasm] + H+ [periplasm] <-> (4-hydroxyphenyl)acetaldehyde [cytosol] + H+ [cytosol] | several | - | - | -
4HPHACtex: 4-hydroxyphenylacetate diffusion extracellular to periplasm | 4-hydroxyphenylacetate [extracellular space] <-> 4-hydroxyphenylacetate [periplasm] | several | - | - | -
HPACt2rpp: hydroxyphenylacetate transport in via proton symporter, periplasmatic | 4-hydroxyphenylacetate [periplasm] + H+ [periplasm] <-> 4-hydroxyphenylacetate [cytosol] + H+ [cytosol] | several | - | - | -
7A_CZPtex: 7-Aminoclonazepam diffusion extracellular to periplasm | 7-Aminoclonazepam [extracellular space] <-> 7-Aminoclonazepam [periplasm] | several | - | - | -
t7ACZPpp: 7-Aminoclonazepam transport, reversible, hypothetical reaction, periplasmatic | 7-Aminoclonazepam [periplasm] <-> 7-Aminoclonazepam [cytosol] | several | - | - | -
ACALDtex: acetaldehyde diffusion extracellular to periplasm | Acetaldehyde [extracellular space] <-> Acetaldehyde [periplasm] | several | - | - | -
ACALDtpp: Acetaldehyde Reversible Transport, periplasmatic | Acetaldehyde [periplasm] <-> Acetaldehyde [cytosol] | several | - | - | -
ACtex: acetate diffusion extracellular to periplasm | Acetate [extracellular space] <-> Acetate [periplasm] | several | - | - | -
ACtrpp: acetate transporter, periplasmatic | Acetate [periplasm] <-> Acetate [cytosol] | several | - | - | -
ADEtex: Adenine diffusion extracellular to periplasm | Adenine [extracellular space] <-> Adenine [periplasm] | several | - | - | -
ADEt2rpp: adenine transport in via proton symport, reversible, periplasmatic | Adenine [periplasm] + H+ [periplasm] <-> Adenine [cytosol] + H+ [cytosol] | several | - | - | -
AKGtex: 2-Oxoglutarate diffusion extracellular to periplasm | 2-Oxoglutarate [extracellular space] <-> 2-Oxoglutarate [periplasm] | several | - | - | -
AKGt2rpp: 2-oxoglutarate reversible transport via symport, periplasmatic | 2-Oxoglutarate [periplasm] + H+ [periplasm] <-> 2-Oxoglutarate [cytosol] + H+ [cytosol] | several | - | - | -
ALAASPtex: L-alanyl-L-aspartate diffusion extracellular to periplasm | L-alanyl-L-aspartate [extracellular space] <-> L-alanyl-L-aspartate [periplasm] | several | - | - | -
ALAASPabcpp: L-alanyl-L-aspartate transport via ABC system, periplasmatic | L-alanyl-L-aspartate [periplasm] + ATP [cytosol] + H2O [cytosol] -> ADP [cytosol] + L-alanyl-L-aspartate [cytosol] + H+ [cytosol] + phosphate [cytosol] | several | - | - | -
ALAGLNtex: L-alanyl-L-glutamine diffusion extracellular to periplasm | L-alanyl-L-glutamine [extracellular space] <-> L-alanyl-L-glutamine [periplasm] | several | - | - | -
ALAGLNabcpp: L-alanyl-L-glutamine transport via ABC system, periplasmatic | L-alanyl-L-glutamine [periplasm] + ATP [cytosol] + H2O [cytosol] -> ADP [cytosol] + L-alanyl-L-glutamine [cytosol] + H+ [cytosol] + phosphate [cytosol] | several | - | - | -
ALAGLUtex: L-alanyl-L-glutamate diffusion extracellular to periplasm | L-alanyl-L-glutamate [extracellular space] <-> L-alanyl-L-glutamate [periplasm] | several | - | - | -
ALAGLUabcpp: L-alanyl-L-glutamate transport via ABC system, periplasmatic | L-alanyl-L-glutamate [periplasm] + ATP [cytosol] + H2O [cytosol] -> ADP [cytosol] + L-alanyl-L-glutamate [cytosol] + H+ [cytosol] + phosphate [cytosol] | several | - | - | -
ALAGLYtex: L-alanylglycine diffusion extracellular to periplasm | L-alanylglycine [extracellular space] <-> L-alanylglycine [periplasm] | several | - | - | -
ALAGLYabcpp: L-alanylglycine transport via ABC system, periplasmatic | L-alanylglycine [periplasm] + ATP [cytosol] + H2O [cytosol] -> ADP [cytosol] + L-alanylglycine [cytosol] + H+ [cytosol] + phosphate [cytosol] | several | - | - | -
ALAHIStex: L-alanyl-L-histidine diffusion extracellular to periplasm | L-alanyl-L-histidine [extracellular space] <-> L-alanyl-L-histidine [periplasm] | several | - | - | -
ALAHISabcpp: L-alanyl-L-histidine transport via ABC system, periplasmatic | L-alanyl-L-histidine [periplasm] + ATP [cytosol] + H2O [cytosol] -> ADP [cytosol] + L-alanyl-L-histidine [cytosol] + H+ [cytosol] + phosphate [cytosol] | several | - | - | -
ALALEUtex: L-alanyl-L-leucine diffusion extracellular to periplasm | L-alanyl-L-leucine [extracellular space] <-> L-alanyl-L-leucine [periplasm] | several | - | - | -
ALALEUabcpp: L-alanyl-L-leucine transport via ABC system, periplasmatic | L-alanyl-L-leucine [periplasm] + ATP [cytosol] + H2O [cytosol] -> ADP [cytosol] + L-alanyl-L-leucine [cytosol] + H+ [cytosol] + phosphate [cytosol] | several | - | - | -
ALATHRtex: L-alanyl-L-threonine diffusion extracellular to periplasm | L-alanyl-L-threonine [extracellular space] <-> L-alanyl-L-threonine [periplasm] | several | - | - | -
ALATHRabcpp: L-alanyl-L-threonine transport via ABC system, periplasmatic | L-alanyl-L-threonine [periplasm] + ATP [cytosol] + H2O [cytosol] -> ADP [cytosol] + L-alanyl-L-threonine [cytosol] + H+ [cytosol] + phosphate [cytosol] | several | - | - | -
ALA_Dtex: D-alanine diffusion extracellular to periplasm | D-alanine [extracellular space] <-> D-alanine [periplasm] | several | - | - | -
DALAt2rpp: D-Alanine Transport via Proton Symport, periplasmatic | D-alanine [periplasm] + H+ [periplasm] <-> D-alanine [cytosol] + H+ [cytosol] | several | - | - | -
ALA_Ltex: L-alanine diffusion extracellular to periplasm | L-alanine [extracellular space] <-> L-alanine [periplasm] | several | - | - | -
ALAPAT4tepp: Transport of Alanine via Pat4, periplasmatic | L-alanine [periplasm] <-> L-alanine [cytosol] | several | - | - | -
ALAt2pp: L-alanine transport in via proton symport, periplasmatic | L-alanine [periplasm] + H+ [periplasm] -> L-alanine [cytosol] + H+ [cytosol] | several | - | - | -
ALAt4pp: Alanine-Sodium Symporter, periplasmatic | L-alanine [periplasm] + Sodium [periplasm] -> L-alanine [cytosol] + Sodium [cytosol] | several | - | - | -
ANZPtex: 7-Amino Nitrozepam diffusion extracellular to periplasm | 7-Amino Nitrozepam [extracellular space] <-> 7-Amino Nitrozepam [periplasm] | several | - | - | -
tANZPpp: 7-Amino Nitrozepam transport, reversible, hypothetical reaction, periplasmatic | 7-Amino Nitrozepam [periplasm] <-> 7-Amino Nitrozepam [cytosol] | several | - | - | -
ARG_Ltex: L-arginine diffusion extracellular to periplasm | L-arginine [extracellular space] <-> L-arginine [periplasm] | several | - | - | -
ARGt2rpp: L-arganine reversible transport via proton symport, periplasmatic | L-arginine [periplasm] + H+ [periplasm] <-> L-arginine [cytosol] + H+ [cytosol] | several | - | - | -
ASP_Ltex: L-aspartate diffusion extracellular to periplasm | L-aspartate [extracellular space] <-> L-aspartate [periplasm] | several | - | - | -
ASPt2rpp: L-aspartate reversible transport via proton symport, periplasmatic | L-aspartate [periplasm] + H+ [periplasm] <-> L-aspartate [cytosol] + H+ [cytosol] | several | - | - | -
BUTSO3tex: butanesulfonate diffusion extracellular to periplasm | butanesulfonate [extracellular space] <-> butanesulfonate [periplasm] | several | - | - | -
BUTSO3abcpp: butanesulfonate transport via ABC system, periplasmatic | ATP [cytosol] + butanesulfonate [periplasm] + H2O [cytosol] -> ADP [cytosol] + butanesulfonate [cytosol] + H+ [cytosol] + phosphate [cytosol] | several | - | - | -
CA2tex: calcium(2+) diffusion extracellular to periplasm | calcium(2+) [extracellular space] <-> calcium(2+) [periplasm] | several | 3.6.3.8 | - | -
CAt4ipp: Calcium transport via proton antiport, irreversible, periplasmatic | calcium(2+) [periplasm] + H+ [cytosol] -> calcium(2+) [cytosol] + H+ [periplasm] | several | - | - | -
CD2abc1pp: cadmium transport out via ABC system, periplasmatic | ATP [cytosol] + Cadmium [cytosol] + H2O [cytosol] -> ADP [cytosol] + Cadmium [periplasm] + H+ [cytosol] + phosphate [cytosol] | several | - | - | -
CD2t6rpp: cadmium transport out via antiport, reversible, periplasmatic | Cadmium [cytosol] + H+ [periplasm] + potassium [periplasm] <-> Cadmium [periplasm] + H+ [cytosol] + potassium [cytosol] | several | - | - | -
CD2tex: Cadmium diffusion extracellular to periplasm | Cadmium [extracellular space] <-> Cadmium [periplasm] | several | - | - | -
Kt1rpp: potassium transport via uniport reversible (facilitated diffusion), periplasmatic | potassium [periplasm] <-> potassium [cytosol] | several | - | - | -
Kt3pp: potassium proton antiporter irreversible, periplasmatic | H+ [periplasm] + potassium [cytosol] -> H+ [cytosol] + potassium [periplasm] | several | - | - | -
Ktex: potassium diffusion extracellular to periplasm | potassium [extracellular space] <-> potassium [periplasm] | several | - | - | -
ZN2t4pp: ZN2t4, periplasmatic | H+ [periplasm] + potassium [periplasm] + Zinc [cytosol] <-> H+ [cytosol] + potassium [cytosol] + Zinc [periplasm] | several | - | - | -
ZN2tex: Zinc diffusion extracellular to periplasm | Zinc [extracellular space] <-> Zinc [periplasm] | several | - | - | -
ZNabcpp: zinc transport via ABC system, periplasmatic | ATP [cytosol] + H2O [cytosol] + Zinc [periplasm] -> ADP [cytosol] + H+ [cytosol] + phosphate [cytosol] + Zinc [cytosol] | several | 3.6.3.5 | - | -
CGLYtex: L-cysteinylglycine diffusion extracellular to periplasm | L-cysteinylglycine [extracellular space] <-> L-cysteinylglycine [periplasm] | several | - | - | -
CGLYabcpp: L-cysteinylglycine transport via ABC system, periplasmatic | ATP [cytosol] + L-cysteinylglycine [periplasm] + H2O [cytosol] -> ADP [cytosol] + L-cysteinylglycine [cytosol] + H+ [cytosol] + phosphate [cytosol] | several | - | - | -
CHLPHNCLtex: Chloramphenicol diffusion extracellular to periplasm | Chloramphenicol [extracellular space] <-> Chloramphenicol [periplasm] | several | - | - | -
tCAPpp: Chloramphenicol transport, reversible, hypothetical reaction, periplasmatic | Chloramphenicol [periplasm] <-> Chloramphenicol [cytosol] | several | - | - | -
CHOLtex: Choline diffusion extracellular to periplasm | Choline [extracellular space] <-> Choline [periplasm] | several | - | - | -
CHLt2rpp: choline transport via proton symport, reversible, periplasmatic | Choline [periplasm] + H+ [periplasm] <-> Choline [cytosol] + H+ [cytosol] | several | - | - | -
CITtex: Citrate diffusion extracellular to periplasm | Citrate [extracellular space] <-> Citrate [periplasm] | several | - | - | -
CITt2pp: citrate transport in via proton symport, periplasmatic | Citrate [periplasm] + H+ [periplasm] -> Citrate [cytosol] + H+ [cytosol] | several | - | - | -
CLtex: Chloride diffusion extracellular to periplasm | Chloride [extracellular space] <-> Chloride [periplasm] | several | - | - | -
r2137pp: Major Facilitator(MFS) TCDB:2.A.1.14.6, periplasmatic | Chloride [periplasm] <-> Chloride [cytosol] | several | - | - | -
CO2tex: carbon dioxide diffusion extracellular to periplasm | CO2 [extracellular space] <-> CO2 [periplasm] | several | - | - | -
CO2tpp: CO2 Transporter via Diffusion, periplasmatic | CO2 [periplasm] <-> CO2 [cytosol] | several | - | - | -
COBALT2tex: Co2+ diffusion extracellular to periplasm | Co2+ [extracellular space] <-> Co2+ [periplasm] | several | - | - | -
COBALTt5pp: cobalt transport in/out via permease (no H+), periplasmatic | Co2+ [cytosol] <-> Co2+ [periplasm] | several | - | - | -
CU2tex: Cu2+ diffusion extracellular to periplasm | Cu2+ [extracellular space] <-> Cu2+ [periplasm] | several | - | - | -
Cuabcpp: Copper transport via ABC system, periplasmatic | ATP [cytosol] + Cu2+ [periplasm] + H2O [cytosol] -> ADP [cytosol] + Cu2+ [cytosol] + H+ [cytosol] + phosphate [cytosol] | several | - | - | -
Cut1pp: Copper export via ATPase, periplasmatic | ATP [cytosol] + Cu2+ [cytosol] + H2O [cytosol] -> ADP [cytosol] + Cu2+ [periplasm] + H+ [cytosol] + phosphate [cytosol] | several | - | - | -
CZPtex: Clonazepam diffusion extracellular to periplasm | Clonazepam [extracellular space] <-> Clonazepam [periplasm] | several | - | - | -
tCZPpp: Clonazepam transport, reversible, hypothetical reaction, periplasmatic | Clonazepam [periplasm] <-> Clonazepam [cytosol] | several | - | - | -
ETHAtex: etha[c] diffusion extracellular to periplasm | Ethanolamine [extracellular space] <-> Ethanolamine [periplasm] | several | - | - | -
ETHAt2pp: Ethanolamine transport in via proton symport, periplasmatic | Ethanolamine [periplasm] + H+ [periplasm] -> Ethanolamine [cytosol] + H+ [cytosol] | several | - | - | -
ETHSO3tex: ethanesulfonate diffusion extracellular to periplasm | ethanesulfonate [extracellular space] <-> ethanesulfonate [periplasm] | several | - | - | -
ETHSO3abcpp: ethanesulfonate transport via ABC system, periplasmatic | ATP [cytosol] + ethanesulfonate [periplasm] + H2O [cytosol] -> ADP [cytosol] + ethanesulfonate [cytosol] + H+ [cytosol] + phosphate [cytosol] | several | - | - | -
ETOHtex: ethanol diffusion extracellular to periplasm | Ethanol [extracellular space] <-> Ethanol [periplasm] | several | - | - | -
ETOHt2rpp: ethanol reversible transport via proton symport, periplasmatic | Ethanol [periplasm] + H+ [periplasm] <-> Ethanol [cytosol] + H+ [cytosol] | several | - | - | -
FE2tex: Fe2+ diffusion extracellular to periplasm | Fe2+ [extracellular space] <-> Fe2+ [periplasm] | several | - | - | -
FE2abcpp: iron (II) transport via ABC system, periplasmatic | ATP [cytosol] + Fe2+ [periplasm] + H2O [cytosol] -> ADP [cytosol] + Fe2+ [cytosol] + H+ [cytosol] + phosphate [cytosol] | several | - | - | -
FE3tex: Fe3+ diffusion extracellular to periplasm | Fe3+ [extracellular space] <-> Fe3+ [periplasm] | several | - | - | -
FE3abcpp: iron (III) transport via ABC system, periplasmatic | ATP [cytosol] + Fe3+ [periplasm] + H2O [cytosol] -> ADP [cytosol] + Fe3+ [cytosol] + H+ [cytosol] + phosphate [cytosol] | several | 3.6.3.30 | - | -
FUMtex: Fumarate diffusion extracellular to periplasm | Fumarate [extracellular space] <-> Fumarate [periplasm] | several | - | - | -
FUMt2rpp: fumarate reversible transport via symport, periplasmatic | Fumarate [periplasm] + H+ [periplasm] <-> Fumarate [cytosol] + H+ [cytosol] | several | - | - | -
GCALDtex: glycolaldehyde diffusion extracellular to periplasm | glycolaldehyde [extracellular space] <-> glycolaldehyde [periplasm] | several | - | - | -
GCALDtpp: Glycoaldehydye reversible transport, periplasmatic | glycolaldehyde [periplasm] <-> glycolaldehyde [cytosol] | several | - | - | -
GLCNtex: D-gluconate diffusion extracellular to periplasm | D-gluconate [extracellular space] <-> D-gluconate [periplasm] | several | - | - | -
GLC_Dtex: D-glucose diffusion extracellular to periplasm | D-glucose [extracellular space] <-> D-glucose [periplasm] | several | - | - | -
GLU_Ltex: L-glutamate diffusion extracellular to periplasm | L-glutamate [extracellular space] <-> L-glutamate [periplasm] | several | - | - | -
GLUt2rpp: L-glutamate transport via proton symport, reversible, periplasmatic | L-glutamate [periplasm] + H+ [periplasm] <-> L-glutamate [cytosol] + H+ [cytosol] | several | - | - | -
GLUt4rpp: Na+/glutamate symport (reversible), periplasmatic | L-glutamate [periplasm] + Sodium [periplasm] <-> L-glutamate [cytosol] + Sodium [cytosol] | several | - | - | -
GLYASNtex: Glycyl-L-asparagine diffusion extracellular to periplasm | Glycyl-L-asparagine [extracellular space] <-> Glycyl-L-asparagine [periplasm] | several | - | - | -
GLYASNabcpp: Glycyl-L-asparagine transport via ABC system, periplasmatic | ATP [cytosol] + Glycyl-L-asparagine [periplasm] + H2O [cytosol] -> ADP [cytosol] + Glycyl-L-asparagine [cytosol] + H+ [cytosol] + phosphate [cytosol] | several | - | - | -
GLYASPtex: Glycyl-L-aspartate diffusion extracellular to periplasm | Glycyl-L-aspartate [extracellular space] <-> Glycyl-L-aspartate [periplasm] | several | - | - | -
GLYASPabcpp: Glycyl-L-aspartate transport via ABC system, periplasmatic | ATP [cytosol] + Glycyl-L-aspartate [periplasm] + H2O [cytosol] -> ADP [cytosol] + Glycyl-L-aspartate [cytosol] + H+ [cytosol] + phosphate [cytosol] | several | - | - | -
GLYCYStex: Gly-Cys diffusion extracellular to periplasm | Gly-Cys [extracellular space] <-> Gly-Cys [periplasm] | several | - | - | -
GLYCYSabcpp: Gly-Cys ABC transporter, periplasmatic | ATP [cytosol] + Gly-Cys [periplasm] + H2O [cytosol] -> ADP [cytosol] + Gly-Cys [cytosol] + H+ [cytosol] + phosphate [cytosol] | several | - | - | -
GLYCtex: Glycerol diffusion extracellular to periplasm | Glycerol [extracellular space] <-> Glycerol [periplasm] | several | - | - | -
GLYCtpp: Glycerol Transport via Channel, periplasmatic | Glycerol [cytosol] <-> Glycerol [periplasm] | several | - | - | -
GLYGLNtex: Glycyl-L-glutamine diffusion extracellular to periplasm | Glycyl-L-glutamine [extracellular space] <-> Glycyl-L-glutamine [periplasm] | several | - | - | -
GLYGLNabcpp: Glycyl-L-glutamine transport via ABC system, periplasmatic | ATP [cytosol] + Glycyl-L-glutamine [periplasm] + H2O [cytosol] -> ADP [cytosol] + Glycyl-L-glutamine [cytosol] + H+ [cytosol] + phosphate [cytosol] | several | - | - | -
GLYGLUtex: Glycyl-L-glutamate diffusion extracellular to periplasm | Glycyl-L-glutamate [extracellular space] <-> Glycyl-L-glutamate [periplasm] | several | - | - | -
GLYGLUabcpp: Glycyl-L-glutamate transport via ABC system, periplasmatic | ATP [cytosol] + Glycyl-L-glutamate [periplasm] + H2O [cytosol] -> ADP [cytosol] + Glycyl-L-glutamate [cytosol] + H+ [cytosol] + phosphate [cytosol] | several | - | - | -
GLYLEUtex: Glycylleucine diffusion extracellular to periplasm | Glycylleucine [extracellular space] <-> Glycylleucine [periplasm] | several | - | - | -
GLYLEUPEPT1tcpp: Transport of Glycylleucine by the Apical Pept1 Amino Acid Transporters, periplasmatic | Glycylleucine [periplasm] + H+ [periplasm] -> Glycylleucine [cytosol] + H+ [cytosol] | several | - | - | -
GLYMETtex: Glycyl-L-methionine diffusion extracellular to periplasm | Glycyl-L-methionine [extracellular space] <-> Glycyl-L-methionine [periplasm] | several | - | - | -
GLYMETabcpp: Glycyl-L-methionine transport via ABC system, periplasmatic | ATP [cytosol] + Glycyl-L-methionine [periplasm] + H2O [cytosol] -> ADP [cytosol] + Glycyl-L-methionine [cytosol] + H+ [cytosol] + phosphate [cytosol] | several | - | - | -
GLYPHEtex: Glycylphenylalanine diffusion extracellular to periplasm | Glycylphenylalanine [extracellular space] <-> Glycylphenylalanine [periplasm] | several | - | - | -
GLYPHEabcpp: Glycyl-L-phenylalanine transport via ABC system, periplasmatic | ATP [cytosol] + Glycylphenylalanine [periplasm] + H2O [cytosol] -> ADP [cytosol] + Glycylphenylalanine [cytosol] + H+ [cytosol] + phosphate [cytosol] | several | - | - | -
GLYPROtex: Glycylproline diffusion extracellular to periplasm | Glycylproline [extracellular space] <-> Glycylproline [periplasm] | several | - | - | -
GLYPROabcpp: Glycyl-L-proline transport via ABC system, periplasmatic | ATP [cytosol] + Glycylproline [periplasm] + H2O [cytosol] -> ADP [cytosol] + Glycylproline [cytosol] + H+ [cytosol] + phosphate [cytosol] | several | - | - | -
GLYTYRtex: Glycyl-L-tyrosine diffusion extracellular to periplasm | Glycyl-L-tyrosine [extracellular space] <-> Glycyl-L-tyrosine [periplasm] | several | - | - | -
GLYTYRabcpp: Glycyl-L-tyrosine transport via ABC system, periplasmatic | ATP [cytosol] + Glycyl-L-tyrosine [periplasm] + H2O [cytosol] -> ADP [cytosol] + Glycyl-L-tyrosine [cytosol] + H+ [cytosol] + phosphate [cytosol] | several | - | - | -
GLYtex: Glycine diffusion extracellular to periplasm | Glycine [extracellular space] <-> Glycine [periplasm] | several | - | - | -
GLYt2rpp: Glycine Reversible Transport via Proton Symport, periplasmatic | Glycine [periplasm] + H+ [periplasm] <-> Glycine [cytosol] + H+ [cytosol] | several | - | - | -
H2Otex: Water diffusion extracellular to periplasm | H2O [extracellular space] <-> H2O [periplasm] | several | - | - | -
H2Otpp: H2O Transport via Diffusion, periplasmatic | H2O [periplasm] <-> H2O [cytosol] | several | - | - | -